Organism: Sporothrix schenckii ATCC 58251. Proteins placed by automatic annotation (unreviewed entries).

Sub-pathway: thiamine diphosphate from thiamine
Step 1 of 1: thiamine diphosphokinase (EC 2.7.6.2). Genes: HMPREF1624_02429 (U7Q1X0)
  thiamine + ATP = thiamine diphosphate + AMP + H(+) [RHEA:11576]

Sub-pathway: thiamine phosphate from 4-amino-2-methyl-5-diphosphomethylpyrimidine and 4-methyl-5-(2-phosphoethyl)-thiazole
Step 1 of 1: thiamine phosphate synthase (EC 2.5.1.3); hydroxyethylthiazole kinase (EC 2.7.1.50). Genes: HMPREF1624_06514 (U7PNG6)
  2-(2-carboxy-4-methylthiazol-5-yl)ethyl phosphate + 4-amino-2-methyl-5-(diphosphooxymethyl)pyrimidine + 2 H(+) = thiamine phosphate + CO2 + diphosphate [RHEA:47848]
  2-[(2R,5Z)-2-carboxy-4-methylthiazol-5(2H)-ylidene]ethyl phosphate + 4-amino-2-methyl-5-(diphosphooxymethyl)pyrimidine + 2 H(+) = thiamine phosphate + CO2 + diphosphate [RHEA:47844]
  4-methyl-5-(2-phosphooxyethyl)-thiazole + 4-amino-2-methyl-5-(diphosphooxymethyl)pyrimidine + H(+) = thiamine phosphate + diphosphate [RHEA:22328]
  5-(2-hydroxyethyl)-4-methylthiazole + ATP = 4-methyl-5-(2-phosphooxyethyl)-thiazole + ADP + H(+) [RHEA:24212]

Not placed at a step:
Member. Genes: HMPREF1624_02981 (U7PXF6), HMPREF1624_00703 (U7Q5Y8)
  N(6)-(pyridoxal phosphate)-L-lysyl-[4-amino-5-hydroxymethyl-2-methylpyrimidine phosphate synthase] + L-histidyl-[4-amino-5-hydroxymethyl-2-methylpyrimidine phosphate synthase] + 2 Fe(3+) + 4 H2O = L-lysyl-[4-amino-5-hydroxymethyl-2-methylpyrimidine phosphate synthase] + (2S)-2-amino-5-hydroxy-4-oxopentanoyl-[4-amino-5-hydroxymethyl-2-methylpyrimidine phosphate synthase] + 4-amino-2-methyl-5-(phosphooxymethyl)pyrimidine + 3-oxopropanoate + 2 Fe(2+) + 2 H(+) [RHEA:65756]

Pathway: thiamine diphosphate biosynthesis (cofactor biosynthesis) in Sporothrix schenckii ATCC 58251.
